biotin biosynthesis from 8-amino-7-oxononanoate I

Organism: Arabidopsis thaliana Ler
Source: LerCyc enzyme list, placed on PMN pathways by enzyme name (computationally predicted pathway/genome database)

Identifier: PWY0-1507
Synonyms: biotin biosynthesis from 7-keto-8-aminopelargonate
Pathway class: Biotin Biosynthesis
Linked pathways: (8S)-8-amino-7-oxononanoate -> 8-amino-7-oxononanoate biosynthesis I; (8S)-8-amino-7-oxononanoate -> 8-amino-7-oxononanoate biosynthesis I
Evidence in the reference record: experimental

Summary (from the reference record of this pathway):
General information: biotin is a water soluble, heterocyclic cofactor for a small number of enzymes that facilitate the transfer of CO2 during carboxylation, decarboxylation and transcarboxylation reactions involved in fatty acid and carbohydrate metabolism [PMID 11706201, 15012185]. The biotin-requiring enzymes identified so far (including acetyl-CoA carboxylase, CPLX-6021, propionyl-CoA carboxylase, and pyruvate carboxylase) play essential roles in cell metabolism [PMID 8676868]. Biotin may also have functions in metabolism other than its mere catalytic role as an enzyme cofactor. It has been shown that biotin also carries out non-catalytic functions in the expression of methylcrotonyl-CoA carboxylase in Arabidopsis biotin-auxotroph mutants, by modulating and regulating gene expression [PMID 12644697]. Biotin biosynthesis is found in plants, bacteria (see BIOTIN-SYNTHESIS-PWY) and certain fungi. Although animals and most fungi cannot synthesize their own biotin, a daily intake is required for normal growth and development [PMID 11322938]. The biotin biosynthetic pathway has been explored in detail in bacteria (BIOTIN-SYNTHESIS-PWY). The ongoing success in sequencing whole genomes from other organisms has provided evidence that the general steps in bacterial biotin synthesis are conserved in plants [PMID 11322938]. About this pathway: The biotin pathway has been investigated using biotin-auxotroph mutants of bacteria and Arabidopsis thaliana. In Arabidopsis it could be shown that two enzymes correspond to certain mutations bio1 which has been shown to encode the biotin biosynthetic enzyme 7, 8-diaminopelargonic acid aminotransferase [PMID 8676868] and bio2 which encodes for the biotin synthase [PMID 8680961]. Biotin synthase is regarded as a key enzyme of the pathway. Despite of extensive studies the catalytic mechanism of this last step remains enigmatic and all the components involved in the reaction are not known yet. The reaction involves the insertion of a sulfur atom between the C 6 and C 9 of the imidazolidone ring of dethiobiotin and requires S-adenosyl-methionine (AdoMet) and a physiological reduction system to assemble the thiophene ring of biotin [PMID 0009501126]. During the reaction a radical species is generated by the reductive cleavage of AdoMet to introduce sulfur into dethiobiotin [PMID 11322938, 12714594]. The source of the sulfur in plants is not yet established but it has been proposed that biotin synthase itself may act as immediate sulfur donor hence proposing that biotin synthase is a reactant as well as a catalyst [PMID 9920791]. However, the biotin synthase activity could be clearly demonstrated in Arabidopsis utilizing the synthase and accessory proteins from E. coli [PMID 11706201]. It has been shown that mitochondrial components are necessary for the function of the enzyme, acting similar to the flavodoxin reduction system found in E. coli. The mitochondrial components identified were adrenodoxin, adrenodoxin reductase and cystein desulfurase (Nfs1) which proved to be essential for the plant biotin synthase reaction and accommodates the cellular location of the enzyme [PMID 12714594]. While the plant pathway is very similar to the bacterial one, a stable intermediate (9-mercaptodethiobiotin) was identified from cell cultures of lavender which differs from the pathway found in bacterial cells [PMID 8223585]. This compound is involved in the last step in biotin biosynthesis. The reaction, catalyzed by biotin synthase, is very complex and not yet fully understood. Furthermore, biotin synthase is the only enzyme of the pathway which has been investigated in plants on the molecular level [PMID 8680961, 9428635, 11706201, 12714594]. The enzyme catalyzing the first committed step of the biotin biosynthesis, i.e. 8-amino-7-oxononanoate synthase (AtbioF) is localised in the cytosol and not in the mitochondrium as is the last enzyme of the pathway biotin synthase. That strongly indicates that this pathway is compartimentalized which is also in contrast to the bacterial variant [PMID 16299174]. This complex spatial organization of biotin metabolism is comparable to the tetrahydrofolate biosynthesis (tetrahydrofolate biosynthesis II), another vitamin synthesized only by plants and microorganisms.

Steps:
1. S-adenosyl-L-methionine + (8S)-8-amino-7-oxononanoate <=> S-adenosyl-4-methylsulfanyl-2-oxobutanoate + (7R,8S)-diaminononanoate (EC 2.6.1.62; DAPASYN-RXN)
   enzyme: 7,8-diaminopelargonic acid synthase, encoded by GENE-AXX17_AT5G56870
2. (7R,8S)-diaminononanoate + CO2 + ATP => dethiobiotin + phosphate + ADP + 3 H+ (EC 6.3.3.3; DETHIOBIOTIN-SYN-RXN)
   enzyme: dethiobiotin synthetase, encoded by GENE-AXX17_AT5G56870
3. 2 S-adenosyl-L-methionine + a sulfurated [sulfur carrier] + dethiobiotin + 2 reduced [2Fe-2S] ferredoxin => an unsulfurated [sulfur carrier] + biotin + 2 5'-deoxyadenosine + 2 L-methionine + 2 oxidized [2Fe-2S] ferredoxin (EC 2.8.1.6; 2.8.1.6-RXN)
   enzyme: biotin synthase, encoded by GENE-AXX17_AT2G40830, GENE-AXX17_AT4G04670, GENE-AXX17_AT4G37140, GENE-AXX17_AT5G65600

Genes (5): GENE-AXX17_AT5G56870, GENE-AXX17_AT2G40830, GENE-AXX17_AT4G04670, GENE-AXX17_AT4G37140, GENE-AXX17_AT5G65600
